MapMan bin: RNA processing > organelle machinery > RNA modification > C-to-U RNA editing > PPR-type RNA editing factor activities > RNA editing factor (CRR21)
Species: Daucus carota
Database: MapMan bin assignment (PLAZA 5.0)
Identifier: 16.11.3.3.4.44
Parent bin: RNA processing > organelle machinery > RNA modification > C-to-U RNA editing > PPR-type RNA editing factor activities

Genes assigned to this bin (1):
- DCAR_009225
